Pathway: Fatty acid degradation - Dokdonella koreensis
KEGG pathway dko00071
Organism: Dokdonella koreensis (Prokaryotes > Bacteria > other Gammaproteobacteria > Dokdonella)
Derived from the reference map by orthology, which does not show that the pathway is active here.
Class: Metabolism > Lipid metabolism

## beta-Oxidation (module M00087, complete in this genome)
1. Palmitoyl-CoA => trans-Hexadec-2-enoyl-CoA. Palmitoyl-CoA + FAD <=> trans-Hexadec-2-enoyl-CoA + FADH2 (R01279, EC 1.3.99.-). Catalysed by acyl-CoA dehydrogenase: I596_2338.
2. trans-Hexadec-2-enoyl-CoA <=> (S)-3-Hydroxyhexadecanoyl-CoA. (S)-3-Hydroxyhexadecanoyl-CoA <=> trans-Hexadec-2-enoyl-CoA + H2O (R04738, EC 4.2.1.17). Catalysed by 3-hydroxyacyl-CoA dehydrogenase / enoyl-CoA hydratase / 3-hydroxybutyryl-CoA epimerase: I596_485.
3. (S)-3-Hydroxyhexadecanoyl-CoA <=> 3-Oxopalmitoyl-CoA. (S)-3-Hydroxyhexadecanoyl-CoA + NAD+ <=> 3-Oxopalmitoyl-CoA + NADH + H+ (R04737, EC 1.1.1.35). Catalysed by 3-hydroxyacyl-CoA dehydrogenase / enoyl-CoA hydratase / 3-hydroxybutyryl-CoA epimerase: I596_485; 3-hydroxyacyl-CoA dehydrogenase: I596_1378.
4. 3-Oxopalmitoyl-CoA <=> Tetradecanoyl-CoA + Acetyl-CoA. Tetradecanoyl-CoA + Acetyl-CoA <=> CoA + 3-Oxopalmitoyl-CoA (R03991, EC 2.3.1.16). Catalysed by acetyl-CoA acyltransferase: I596_1377.
5. Tetradecanoyl-CoA => trans-Tetradec-2-enoyl-CoA. Tetradecanoyl-CoA + FAD <=> trans-Tetradec-2-enoyl-CoA + FADH2 (R03990, EC 1.3.99.-). Catalysed by acyl-CoA dehydrogenase: I596_2338.
6. trans-Tetradec-2-enoyl-CoA <=> (S)-3-Hydroxytetradecanoyl-CoA. (S)-3-Hydroxytetradecanoyl-CoA <=> trans-Tetradec-2-enoyl-CoA + H2O (R04740, EC 4.2.1.17). Catalysed by 3-hydroxyacyl-CoA dehydrogenase / enoyl-CoA hydratase / 3-hydroxybutyryl-CoA epimerase: I596_485.
7. (S)-3-Hydroxytetradecanoyl-CoA <=> 3-Oxotetradecanoyl-CoA. (S)-3-Hydroxytetradecanoyl-CoA + NAD+ <=> 3-Oxotetradecanoyl-CoA + NADH (R04739, EC 1.1.1.35). Catalysed by 3-hydroxyacyl-CoA dehydrogenase / enoyl-CoA hydratase / 3-hydroxybutyryl-CoA epimerase: I596_485; 3-hydroxyacyl-CoA dehydrogenase: I596_1378.
8. 3-Oxotetradecanoyl-CoA <=> Lauroyl-CoA + Acetyl-CoA. Lauroyl-CoA + Acetyl-CoA <=> CoA + 3-Oxotetradecanoyl-CoA (R03858, EC 2.3.1.16). Catalysed by acetyl-CoA acyltransferase: I596_1377.
9. Lauroyl-CoA => 2-trans-Dodecenoyl-CoA. Lauroyl-CoA + FAD <=> 2-trans-Dodecenoyl-CoA + FADH2 (R03857, EC 1.3.99.-). Catalysed by acyl-CoA dehydrogenase: I596_2338.
10. 2-trans-Dodecenoyl-CoA <=> (S)-3-Hydroxydodecanoyl-CoA. (S)-3-Hydroxydodecanoyl-CoA <=> 2-trans-Dodecenoyl-CoA + H2O (R04170, EC 4.2.1.17). Catalysed by 3-hydroxyacyl-CoA dehydrogenase / enoyl-CoA hydratase / 3-hydroxybutyryl-CoA epimerase: I596_485.
11. (S)-3-Hydroxydodecanoyl-CoA <=> 3-Oxododecanoyl-CoA. (S)-3-Hydroxydodecanoyl-CoA + NAD+ <=> 3-Oxododecanoyl-CoA + NADH + H+ (R04741, EC 1.1.1.35). Catalysed by 3-hydroxyacyl-CoA dehydrogenase / enoyl-CoA hydratase / 3-hydroxybutyryl-CoA epimerase: I596_485; 3-hydroxyacyl-CoA dehydrogenase: I596_1378.
12. 3-Oxododecanoyl-CoA <=> Decanoyl-CoA + Acetyl-CoA. Decanoyl-CoA + Acetyl-CoA <=> CoA + 3-Oxododecanoyl-CoA (R04742, EC 2.3.1.16). Catalysed by acetyl-CoA acyltransferase: I596_1377.
13. Decanoyl-CoA => trans-Dec-2-enoyl-CoA. Decanoyl-CoA + FAD <=> trans-Dec-2-enoyl-CoA + FADH2 (R04754, EC 1.3.99.-). Catalysed by acyl-CoA dehydrogenase: I596_2338.
14. trans-Dec-2-enoyl-CoA <=> (S)-Hydroxydecanoyl-CoA. (S)-Hydroxydecanoyl-CoA <=> trans-Dec-2-enoyl-CoA + H2O (R04744, EC 4.2.1.17). Catalysed by 3-hydroxyacyl-CoA dehydrogenase / enoyl-CoA hydratase / 3-hydroxybutyryl-CoA epimerase: I596_485.
15. (S)-Hydroxydecanoyl-CoA <=> 3-Oxodecanoyl-CoA. (S)-Hydroxydecanoyl-CoA + NAD+ <=> 3-Oxodecanoyl-CoA + NADH + H+ (R04743, EC 1.1.1.35). Catalysed by 3-hydroxyacyl-CoA dehydrogenase: I596_1378.
16. 3-Oxodecanoyl-CoA <=> Octanoyl-CoA + Acetyl-CoA. Octanoyl-CoA + Acetyl-CoA <=> CoA + 3-Oxodecanoyl-CoA (R03778, EC 2.3.1.16). Catalysed by acetyl-CoA acyltransferase: I596_1377.
17. Octanoyl-CoA => trans-Oct-2-enoyl-CoA. Octanoyl-CoA + FAD <=> trans-Oct-2-enoyl-CoA + FADH2 (R03777, EC 1.3.99.-). Catalysed by acyl-CoA dehydrogenase: I596_2338.
18. trans-Oct-2-enoyl-CoA <=> (S)-3-Hydroxyoctanoyl-CoA. (S)-3-Hydroxyoctanoyl-CoA <=> trans-Oct-2-enoyl-CoA + H2O (R04746, EC 4.2.1.17). Catalysed by 3-hydroxyacyl-CoA dehydrogenase / enoyl-CoA hydratase / 3-hydroxybutyryl-CoA epimerase: I596_485.
19. (S)-3-Hydroxyoctanoyl-CoA <=> 3-Oxooctanoyl-CoA. (S)-3-Hydroxyoctanoyl-CoA + NAD+ <=> 3-Oxooctanoyl-CoA + NADH + H+ (R04745, EC 1.1.1.35). Catalysed by 3-hydroxyacyl-CoA dehydrogenase / enoyl-CoA hydratase / 3-hydroxybutyryl-CoA epimerase: I596_485; 3-hydroxyacyl-CoA dehydrogenase: I596_1378.
20. 3-Oxooctanoyl-CoA <=> Hexanoyl-CoA + Acetyl-CoA. Hexanoyl-CoA + Acetyl-CoA <=> CoA + 3-Oxooctanoyl-CoA (R04747, EC 2.3.1.16). Catalysed by acetyl-CoA acyltransferase: I596_1377.
21. Hexanoyl-CoA => trans-Hex-2-enoyl-CoA. Hexanoyl-CoA + FAD <=> trans-Hex-2-enoyl-CoA + FADH2 (R04751, EC 1.3.99.-). Catalysed by acyl-CoA dehydrogenase: I596_2338.
22. trans-Hex-2-enoyl-CoA <=> (S)-Hydroxyhexanoyl-CoA. (S)-Hydroxyhexanoyl-CoA <=> trans-Hex-2-enoyl-CoA + H2O (R04749, EC 4.2.1.17). Catalysed by 3-hydroxyacyl-CoA dehydrogenase / enoyl-CoA hydratase / 3-hydroxybutyryl-CoA epimerase: I596_485.
23. (S)-Hydroxyhexanoyl-CoA <=> 3-Oxohexanoyl-CoA. (S)-Hydroxyhexanoyl-CoA + NAD+ <=> 3-Oxohexanoyl-CoA + NADH + H+ (R04748, EC 1.1.1.35). Catalysed by 3-hydroxyacyl-CoA dehydrogenase / enoyl-CoA hydratase / 3-hydroxybutyryl-CoA epimerase: I596_485; 3-hydroxyacyl-CoA dehydrogenase: I596_1378.
24. 3-Oxohexanoyl-CoA <=> Butanoyl-CoA + Acetyl-CoA. Acetyl-CoA + Butanoyl-CoA <=> CoA + 3-Oxohexanoyl-CoA (R01177, EC 2.3.1.16, 2.3.1.9). Catalysed by acetyl-CoA C-acetyltransferase: I596_1162, I596_135; acetyl-CoA acyltransferase: I596_1377.
25. Butanoyl-CoA => Crotonoyl-CoA. Butanoyl-CoA + FAD <=> FADH2 + Crotonoyl-CoA (R01175, EC 1.3.99.-). Catalysed by acyl-CoA dehydrogenase: I596_2338.
26. Crotonoyl-CoA <=> (S)-3-Hydroxybutanoyl-CoA. (S)-3-Hydroxybutanoyl-CoA <=> Crotonoyl-CoA + H2O (R03026, EC 4.2.1.17). Catalysed by 3-hydroxyacyl-CoA dehydrogenase / enoyl-CoA hydratase / 3-hydroxybutyryl-CoA epimerase: I596_485.
27. (S)-3-Hydroxybutanoyl-CoA <=> Acetoacetyl-CoA. (S)-3-Hydroxybutanoyl-CoA + NAD+ <=> Acetoacetyl-CoA + NADH + H+ (R01975, EC 1.1.1.35). Catalysed by 3-hydroxyacyl-CoA dehydrogenase / enoyl-CoA hydratase / 3-hydroxybutyryl-CoA epimerase: I596_485; 3-hydroxyacyl-CoA dehydrogenase: I596_1378.
28. Acetoacetyl-CoA <=> Acetyl-CoA. 2 Acetyl-CoA <=> CoA + Acetoacetyl-CoA (R00238, EC 2.3.1.16, 2.3.1.9). Catalysed by acetyl-CoA C-acetyltransferase: I596_1162, I596_135; acetyl-CoA acyltransferase: I596_1377.

## Further reactions
* Hexadecanoic acid <=> Palmitoyl-CoA. ATP + Hexadecanoic acid + CoA <=> AMP + Palmitoyl-CoA + Diphosphate (R01280, EC 6.2.1.3). Catalysed by long-chain-fatty-acid---CoA ligase: I596_1146, I596_1636.
* (S)-3-Hydroxybutanoyl-CoA <=> (R)-3-Hydroxybutanoyl-CoA (R03276, EC 5.1.2.3). Catalysed by 3-hydroxyacyl-CoA dehydrogenase / enoyl-CoA hydratase / 3-hydroxybutyryl-CoA epimerase: I596_485.
* Glutaryl-CoA => Crotonoyl-CoA. Glutaryl-CoA + FAD <=> FADH2 + Crotonoyl-CoA + CO2 (R02487, EC 1.3.8.6). Catalysed by glutaryl-CoA dehydrogenase: I596_3228.
* Primary alcohol <=> Aldehyde. Primary alcohol + NAD+ <=> Aldehyde + NADH + H+ (R00623, EC 1.1.1.1). Catalysed by S-(hydroxymethyl)glutathione dehydrogenase / alcohol dehydrogenase: I596_2121; alcohol dehydrogenase, propanol-preferring: I596_1749.

## Modules complete in this genome
* beta-Oxidation, acyl-CoA synthesis (M00086)
* beta-Oxidation (M00087)
